A KEGG organism pathway
Organism: Thalassomonas viridans (Prokaryotes > Bacteria > other Gammaproteobacteria > Thalassomonas)
Projected from a reference pathway through KEGG orthologs, so not all of it need apply to this organism.

Reaction sequence 1
1) D-Fructose 6-phosphate => D-Glucosamine 6-phosphate. L-Glutamine + D-Fructose 6-phosphate <=> L-Glutamate + D-Glucosamine 6-phosphate (R00768, EC 2.6.1.16). Catalysed by glutamine---fructose-6-phosphate transaminase (isomerizing): glmS (SG34_000270), SG34_010160.
2) D-Glucosamine 6-phosphate <=> alpha-D-Glucosamine 1-phosphate. alpha-D-Glucosamine 1-phosphate <=> D-Glucosamine 6-phosphate (R02060, EC 5.4.2.10). Catalysed by phosphoglucosamine mutase: glmM (SG34_017735).
3) alpha-D-Glucosamine 1-phosphate => N-Acetyl-alpha-D-glucosamine 1-phosphate. Acetyl-CoA + alpha-D-Glucosamine 1-phosphate <=> CoA + N-Acetyl-alpha-D-glucosamine 1-phosphate (R05332, EC 2.3.1.157). Catalysed by bifunctional UDP-N-acetylglucosamine pyrophosphorylase / glucosamine-1-phosphate N-acetyltransferase: glmU (SG34_000140).
4) N-Acetyl-alpha-D-glucosamine 1-phosphate => UDP-N-acetyl-alpha-D-glucosamine. UTP + N-Acetyl-alpha-D-glucosamine 1-phosphate <=> Diphosphate + UDP-N-acetyl-alpha-D-glucosamine (R00416, EC 2.7.7.23). Catalysed by bifunctional UDP-N-acetylglucosamine pyrophosphorylase / glucosamine-1-phosphate N-acetyltransferase: glmU.
5) UDP-N-acetyl-alpha-D-glucosamine => UDP-N-acetyl-3-(1-carboxyvinyl)-D-glucosamine. Phosphoenolpyruvate + UDP-N-acetyl-alpha-D-glucosamine <=> UDP-N-acetyl-3-(1-carboxyvinyl)-D-glucosamine + Orthophosphate (R00660, EC 2.5.1.7). Catalysed by UDP-N-acetylglucosamine 1-carboxyvinyltransferase: murA (SG34_024155).
6) UDP-N-acetyl-3-(1-carboxyvinyl)-D-glucosamine => UDP-N-acetylmuramate. UDP-N-acetylmuramate + NAD+ <=> UDP-N-acetyl-3-(1-carboxyvinyl)-D-glucosamine + NADH + H+ (R03191, EC 1.3.1.98). Catalysed by UDP-N-acetylmuramate dehydrogenase: murB (SG34_001740). Alternatively: UDP-N-acetylmuramate + NADP+ <=> UDP-N-acetyl-3-(1-carboxyvinyl)-D-glucosamine + NADPH + H+ (R03192, EC 1.3.1.98). Catalysed by UDP-N-acetylmuramate dehydrogenase: murB.

Reaction sequence 2
1) 1,6-Anhydro-N-acetyl-beta-muramate => N-Acetylmuramic acid 6-phosphate. ATP + 1,6-Anhydro-N-acetyl-beta-muramate + H2O <=> ADP + N-Acetylmuramic acid 6-phosphate (R12755, EC 2.7.1.170). Catalysed by anhydro-N-acetylmuramic acid kinase: SG34_026510.
2) N-Acetylmuramic acid 6-phosphate => N-Acetylmuramate. N-Acetylmuramic acid 6-phosphate + H2O <=> N-Acetylmuramate + Orthophosphate (R11785, EC 3.1.3.105). Catalysed by N-acetyl-D-muramate 6-phosphate phosphatase: SG34_016425.
3) N-Acetylmuramate => N-Acetylmuramic acid alpha-1-phosphate. N-Acetylmuramate + ATP <=> N-Acetylmuramic acid alpha-1-phosphate + ADP (R11024, EC 2.7.1.221). Catalysed by N-acetylmuramate 1-kinase: SG34_026910.
4) N-Acetylmuramic acid alpha-1-phosphate => UDP-N-acetylmuramate. N-Acetylmuramic acid alpha-1-phosphate + UTP <=> UDP-N-acetylmuramate + Diphosphate (R11025, EC 2.7.7.99). Catalysed by N-acetyl-alpha-D-muramate 1-phosphate uridylyltransferase: SG34_026905.

Reaction sequence 3
1) alpha-D-Glucose => alpha-D-Glucose 6-phosphate. ATP + alpha-D-Glucose <=> ADP + alpha-D-Glucose 6-phosphate (R01786, EC 2.7.1.2). Catalysed by glucokinase: SG34_016650.
2) alpha-D-Glucose 6-phosphate <=> D-Glucose 1-phosphate. D-Glucose 1-phosphate <=> alpha-D-Glucose 6-phosphate (R00959, EC 5.4.2.2). Catalysed by phosphoglucomutase: SG34_019095.
3) D-Glucose 1-phosphate <=> UDP-glucose. UTP + D-Glucose 1-phosphate <=> Diphosphate + UDP-glucose (R00289, EC 2.7.7.9). Catalysed by UTP--glucose-1-phosphate uridylyltransferase: galU (SG34_021485).

Reaction sequence 4
1) D-Fructose 6-phosphate <=> D-Mannose 6-phosphate. D-Mannose 6-phosphate <=> D-Fructose 6-phosphate (R00772, EC 5.3.1.8). Catalysed by mannose-1-phosphate guanylyltransferase / mannose-6-phosphate isomerase: SG34_027585.
2) D-Mannose 6-phosphate <=> D-Mannose 1-phosphate (R01818, EC 5.4.2.8). Catalysed by phosphomannomutase: SG34_027580.
3) D-Mannose 1-phosphate <=> GDP-mannose. GTP + D-Mannose 1-phosphate <=> Diphosphate + GDP-mannose (R00885, EC 2.7.7.13). Catalysed by mannose-1-phosphate guanylyltransferase / mannose-6-phosphate isomerase: SG34_027585.

Reaction sequence 5
1) alpha-D-Galactose => alpha-D-Galactose 1-phosphate. ATP + alpha-D-Galactose <=> ADP + alpha-D-Galactose 1-phosphate (R01092, EC 2.7.1.6). Catalysed by galactokinase: galK (SG34_033595).
2) alpha-D-Galactose 1-phosphate <=> UDP-alpha-D-galactose. UDP-glucose + alpha-D-Galactose 1-phosphate <=> D-Glucose 1-phosphate + UDP-alpha-D-galactose (R00955, EC 2.7.7.12). Catalysed by UDPglucose--hexose-1-phosphate uridylyltransferase: SG34_033590.

Reaction sequence 6
1) UDP-glucose => UDP-glucuronate. UDP-glucose + H2O + 2 NAD+ <=> UDP-glucuronate + 2 NADH + 2 H+ (R00286, EC 1.1.1.22). Catalysed by UDPglucose 6-dehydrogenase: SG34_021490.
2) UDP-glucuronate <=> UDP-D-galacturonate (R01385, EC 5.1.3.6). Catalysed by UDP-glucuronate 4-epimerase: SG34_027475.

Further reactions
* UDP-glucose <=> UDP-alpha-D-galactose (R00291, EC 5.1.3.2). Catalysed by UDP-glucose 4-epimerase: galE (SG34_021450).
* UDP-N-acetyl-alpha-D-glucosamine <=> UDP-N-acetyl-D-mannosamine (R00420, EC 5.1.3.14). Catalysed by UDP-N-acetylglucosamine 2-epimerase (non-hydrolysing): wecB (SG34_021545).
* Chitin => N-Acetyl-D-glucosamine. Chitin + H2O <=> N-Acetyl-D-glucosamine + Chitin (R01206, EC 3.2.1.14). Catalysed by chitinase: SG34_010070.
* N-Acetyl-D-glucosamine 6-phosphate => D-Glucosamine 6-phosphate. N-Acetyl-D-glucosamine 6-phosphate + H2O <=> D-Glucosamine 6-phosphate + Acetate (R02059, EC 3.5.1.25). Catalysed by N-acetylglucosamine-6-phosphate deacetylase: nagA (SG34_002370), nagA (SG34_010165).
* N-Acetyl-D-glucosamine => N-Acetyl-alpha-D-glucosamine 1-phosphate. N-Acetyl-D-glucosamine + ATP <=> N-Acetyl-alpha-D-glucosamine 1-phosphate + ADP (R08968, EC 2.7.1.162, 2.7.1.-). Catalysed by N-acetylmuramate 1-kinase: SG34_026910.
* D-Glucosamine => D-Glucosamine 6-phosphate. ATP + D-Glucosamine <=> ADP + D-Glucosamine 6-phosphate (R01961, EC 2.7.1.8). Catalysed by glucosamine kinase: SG34_002365, SG34_010155.
* Chitin => Chitobiose. Chitin + H2O <=> Chitobiose + Chitin (R02334, EC 3.2.1.14). Catalysed by chitinase: SG34_010070.
* Chitobiose => N-Acetyl-D-glucosamine. Chitobiose + H2O <=> 2 N-Acetyl-D-glucosamine (R00022, EC 3.2.1.52). Catalysed by beta-N-acetylhexosaminidase: nagZ (SG34_017920); hexosaminidase: SG34_010150.
* alpha-D-Glucose 6-phosphate <=> beta-D-Fructose 6-phosphate (R02740, EC 5.3.1.9). Catalysed by glucose-6-phosphate isomerase: pgi (SG34_002360), pgi (SG34_002925), pgi (SG34_010140), pgi (SG34_021480).
* alpha-D-Glucose 6-phosphate <=> D-Fructose 6-phosphate (R13199, EC 5.3.1.9). Catalysed by glucose-6-phosphate isomerase: pgi.
* D-Glucose 1-phosphate => dTDP-glucose. dTTP + D-Glucose 1-phosphate <=> Diphosphate + dTDP-glucose (R02328, EC 2.7.7.24). Catalysed by glucose-1-phosphate thymidylyltransferase: rfbA (SG34_028620).
* D-Fructose => D-Fructose 6-phosphate. ATP + D-Fructose <=> ADP + D-Fructose 6-phosphate (R00760, EC 2.7.1.4). Catalysed by fructokinase: SG34_002950.

Compounds on the reference map, across all species
UDP-glucose; D-Glucose; UDP-N-acetyl-alpha-D-glucosamine; UDP-alpha-D-galactose; D-Fructose 6-phosphate; D-Fructose; GDP-mannose; D-Glucose 1-phosphate; N-Acetyl-D-glucosamine; D-Mannose; UDP-glucuronate; D-Xylose; UDP-D-xylose; D-Glucuronate; UDP-N-acetyl-D-galactosamine; D-Arabinose; L-Arabinose; alpha-D-Glucose; D-Mannose 6-phosphate; GDP-L-fucose; D-Glucosamine; D-Galacturonate; D-Glucosamine 6-phosphate; N-Acetyl-D-glucosamine 6-phosphate; GDP-glucose; alpha-D-Galactose 1-phosphate; Chitin; ADP-glucose; CDP-glucose; UDP-D-galacturonate; D-Mannose 1-phosphate; N-Acetyl-D-mannosamine; alpha-D-Glucose 6-phosphate; Pectin; Chitosan; dTDP-glucose; UDP-L-arabinose; GDP-D-mannuronate; alpha-D-Galactose; L-Fucose; UDP-N-acetylmuramate; N-Acetyl-D-galactosamine; UDP-N-acetyl-D-mannosamine; UDP-apiose; Chitobiose; D-Galactosamine; GDP-L-galactose; 1,4-beta-D-Xylan; Arabinan; N-Acetylmuramate; L-Fucose 1-phosphate; UDP-alpha-D-galactofuranose; alpha-D-Xylose 1-phosphate; beta-L-Arabinose 1-phosphate; 1-Phospho-alpha-D-galacturonate; N-Acetyl-D-mannosamine 6-phosphate; N-Acetyl-alpha-D-glucosamine 1-phosphate; UDP-N-acetyl-3-(1-carboxyvinyl)-D-glucosamine; D-Glucuronate 1-phosphate; D-Glucosaminide; alpha-D-Glucosamine 1-phosphate; N-Acetyl-D-galactosamine 6-phosphate; D-Galactosamine 6-phosphate; UDP-6-sulfoquinovose; GDP-L-gulose; alpha-D-Arabinopyranose 1-phosphate; N-Acetylmuramic acid 6-phosphate; GDP-D-arabinopyranose; N-Acetyl-alpha-D-galactosamine 1-phosphate; UDP-L-arabinofuranose; 1,6-Anhydro-N-acetyl-beta-muramate; N-Acetylmuramic acid alpha-1-phosphate; alpha-D-Galactosamine 1-phosphate

The pathway described above: Amino sugar and nucleotide sugar metabolism - Thalassomonas viridans
KEGG pathway tvd00520
Class: Metabolism > Glycan biosynthesis and metabolism

Modules complete in this genome
* UDP-Glc biosynthesis, Glc => UDP-Glc (M00549)
* UDP-Gal biosynthesis, Gal => UDP-Gal (M00554)
* UDP-GlcNAc biosynthesis, prokaryotes, Fru-6P => UDP-GlcNAc (M00909)
* UDP-MurNAc biosynthesis, Fru-6P => UDP-MurNAc (M00995)
* UDP-GlcA/GalA biosynthesis, UDP-Glc => UDP-GlcA => UDP-GalA (M00999)
* UDP-MurNAc biosynthesis, anhMurNAc => UDP-MurNAc (M00996)
* GDP-Man biosynthesis, Fru-6P => GDP-Man (M01000)

Related pathways
* Glycolysis / Gluconeogenesis; Pentose and glucuronate interconversions; Fructose and mannose metabolism; Galactose metabolism; Ascorbate and aldarate metabolism; Starch and sucrose metabolism; Streptomycin biosynthesis; Polyketide sugar unit biosynthesis; Acarbose and validamycin biosynthesis; Lipopolysaccharide biosynthesis; Biosynthesis of various nucleotide sugars; Peptidoglycan biosynthesis
